Phospholipid metabolism in Ezakiella coagulans

Class: Lipid metabolism. Proteins placed by automatic annotation (unreviewed entries).

Member: acyl phosphate:glycerol-3-phosphate acyltransferase (EC 2.3.1.275). Genes: plsY (C7381_10480, A0A2U1E3P4)
  an acyl phosphate + sn-glycerol 3-phosphate = a 1-acyl-sn-glycero-3-phosphate + phosphate [RHEA:34075]
Member: phosphate acyltransferase (EC 2.3.1.274). Genes: plsX (C7381_104117, A0A2U1E3V9)
  a fatty acyl-[ACP] + phosphate = an acyl phosphate + holo-[ACP] [RHEA:42292]
